Reactions with no subsystem in Pseudomonas aeruginosa 2 1 26
Subsystem of AGORA2 Pseudomonas aeruginosa 2 1 26, a genome-scale metabolic model of Pseudomonas aeruginosa 2 1 26, version 2.01. It holds 3 reactions and 2 genes.

reaction | equation | compartment | EC | gene rule | PMID
Anthranilate:CoA ligase (AMP-forming) | anthranilate + ATP + CoA -> AMP + Anthranilyl-CoA + Diphosphate | cytoplasm | - | HMPREF1030_RS28095 | -
enterochelin synthase | 3 (2,3-Dihydroxybenzoyl)adenylate + 3 L-seryl-AMP -> 6 AMP + Enterochelin + 9 H+ | cytoplasm | - | HMPREF1030_RS28995 | -
bio1 | 0.0071953 10-Formyltetrahydrofolate + 0.0071953 2-Demethylmenaquinone 8 + 0.0071953 5-Methyltetrahydrofolate + 0.0071953 acyl carrier protein + 0.0030956 Peptidoglycan polymer (n subunits) + 0.0071953 Adenosylcobalamin + 0.26756 L-alanine + 0.0071953 S-Adenosyl-L-methionine + 0.1934 L-arginine + 0.14833 L-asparagine + 0.14833 L-aspartate + 41.2914 ATP + 0.0071953 Biotin + 0.0071953 calcium(2+) + 0.0071953 Chloride + 0.025117 cardiolipin (tetraoctadecanoyl, n-C18:0) + 0.0071953 CoA + 0.0071953 Co2+ + 0.025039 core oligosaccharide lipid A + 0.026124 CTP + 0.0071953 Cu2+ + 0.056954 L-cysteine + 0.0088667 dATP + 0.018002 dCTP + 0.018002 dGTP + DNA replication + 0.02504 dTDP-L-rhamnose + 0.0088667 dTTP + 0.0071953 FAD + 0.0071953 Fe2+ + 0.0071953 Fe3+ + 0.0071953 FMN + 0.261 L-glutamine + 0.261 L-glutamate + 0.40933 Glycine + 0.0071953 Reduced glutathione + 0.042403 GTP + 41.257 H+ + 0.081948 L-histidine + 0.27043 L-isoleucine + 0.0071953 potassium + 0.02504 KDO(2)-lipid IV(A) with laurate + 0.34746 L-leucine + 0.3237 L-lysine + 0.1135 L-methionine + 0.0071953 magnesium + 0.0071953 Mn2+ + 0.0071953 Menaquinone 8 + 0.0071953 NAD+ + 0.0071953 NADP+ + 0.025117 phosphatidylethanolamine (dioctadecanoyl, n-C18:0) + 0.025117 Phosphatidylglycerol (dioctadecanoyl, n-C18:0) + 0.17619 L-phenylalanine + 0.0071953 Protoheme + 0.16103 L-proline + Protein biosynthesis + 0.0071953 Putrescine + 0.0071953 Pyridoxal 5-phosphate + 0.0071953 Ubiquinone-8 + 0.0071953 Riboflavin + RNA transcription + 0.21675 L-serine + 0.0071953 Siroheme + 0.0071953 sulfate + 0.0071953 Spermidine + 0.0071953 5,6,7,8-Tetrahydrofolate + 0.0071953 Thiamine diphosphate + 0.18684 L-threonine + 0.054496 L-tryptophan + 0.11104 L-tyrosine + 0.0071953 UDP-N-acetyl-alpha-D-glucosamine(2-) + 0.0030956 Undecaprenyl diphosphate + 0.028225 UTP + 0.30772 L-valine + 0.0071953 Zinc -> 0.012382 Peptidoglycan polymer (n-1 subunits) + 41.257 ADP + 0.0071953 apoprotein + Produced biomass + 0.0071953 Cobinamide + 0.0071953 5,6-Dimethylbenzimidazole + 45.354 H2O + 41.2498 phosphate + 0.18488 Diphosphate | cytoplasm | - | - | -

Genes: HMPREF1030_RS28095, HMPREF1030_RS28995